UDP-N-acetyl-alpha-D-glucosamine biosynthesis in Pseudovibrio denitrificans

Class: Nucleotide-sugar biosynthesis. Proteins placed by automatic annotation (unreviewed entries).

Sub-pathway: UDP-N-acetyl-alpha-D-glucosamine from N-acetyl-alpha-D-glucosamine 1-phosphate
Step 1 of 1: UDP-N-acetylglucosamine diphosphorylase (EC 2.7.7.23); glucosamine-1-phosphate N-acetyltransferase (EC 2.3.1.157). Genes: glmU (SAMN05444141_104408, A0A1I7BW29)
  N-acetyl-alpha-D-glucosamine 1-phosphate + UTP + H(+) = UDP-N-acetyl-alpha-D-glucosamine + diphosphate [RHEA:13509]
  alpha-D-glucosamine 1-phosphate + acetyl-CoA = N-acetyl-alpha-D-glucosamine 1-phosphate + CoA + H(+) [RHEA:13725]
